Proline degradation in Amygdalobacter indicium CHIC02 1186E3-8

Genome GCF_029101565.1 (Clostridia); 1 of 2 orthologous groups present.

- AdhE, Succinate-semialdehyde dehydrogenase (COG1012; EC 1.2.1.16): PYS61_RS03800 (WP_315570377.1, 873 aa)
  (1) succinate semialdehyde + NADP(+) + H2O = succinate + NADPH + 2 H(+). (2) succinate semialdehyde + NAD(+) + H2O = succinate + NADH + 2 H(+)
Not found in this genome: PutA (COG0506)
